A KEGG organism pathway
Organism: Trichophyton verrucosum (Eukaryotes > Fungi > Ascomycetes > Eurotiomycetes)
Derived from the reference map by orthology, which does not show that the pathway is active here.

Reaction sequence 1
(1) Oxaloacetate + Acetyl-CoA <=> Citrate. Citrate + CoA <=> Acetyl-CoA + H2O + Oxaloacetate (R00351, EC 2.3.3.1, 2.3.3.5). Catalysed by citrate synthase: TRV_04699, TRV_06960.
(2) Citrate <=> Isocitrate. Citrate <=> cis-Aconitate + H2O (R01325, EC 4.2.1.3). Catalysed by aconitate hydratase: TRV_03999. Then: Isocitrate <=> cis-Aconitate + H2O (R01900, EC 4.2.1.3). Catalysed by aconitate hydratase: TRV_03999. Alternatively: Citrate <=> Isocitrate (R01324, EC 4.2.1.3). Catalysed by aconitate hydratase: TRV_03999.
(3) Isocitrate => 2-Oxoglutarate. Isocitrate + NADP+ <=> Oxalosuccinate + NADPH + H+ (R01899, EC 1.1.1.42). Catalysed by isocitrate dehydrogenase: TRV_05321. Then: Oxalosuccinate <=> 2-Oxoglutarate + CO2 (R00268, EC 1.1.1.42). Catalysed by isocitrate dehydrogenase: TRV_05321. Alternatively: Isocitrate + NADP+ <=> 2-Oxoglutarate + CO2 + NADPH + H+ (R00267, EC 1.1.1.42). Catalysed by isocitrate dehydrogenase: TRV_05321. Alternatively: Isocitrate + NAD+ <=> 2-Oxoglutarate + CO2 + NADH + H+ (R00709, EC 1.1.1.41). Catalysed by isocitrate dehydrogenase (NAD+): TRV_04041, TRV_06462.

Reaction sequence 2 (genes listed for only part of it)
(1) Acetyl-CoA + Oxaloacetate <=> Citrate. Reaction R00351 (TRV_04699, TRV_06960), as in step 1 of reaction sequence 1.
(2) Citrate <=> Isocitrate. Reaction R01325 (TRV_03999), as in step 2 of reaction sequence 1. Then: Reaction R01900 (TRV_03999), as in step 2 of reaction sequence 1. Alternatively: Reaction R01324 (TRV_03999), as in step 2 of reaction sequence 1.
(3) Isocitrate => 2-Oxoglutarate. Reaction R01899 (TRV_05321), as in step 3 of reaction sequence 1. Then: Reaction R00268 (TRV_05321), as in step 3 of reaction sequence 1. Alternatively: Reaction R00267 (TRV_05321), as in step 3 of reaction sequence 1. Alternatively: Reaction R00709 (TRV_04041, TRV_06462), as in step 3 of reaction sequence 1.
(4) 2-Oxoglutarate + Enzyme N6-(lipoyl)lysine => [Dihydrolipoyllysine-residue succinyltransferase] S-succinyldihydrolipoyllysine. 2-Oxoglutarate + Thiamin diphosphate <=> 3-Carboxy-1-hydroxypropyl-ThPP + CO2 (R00621, EC 1.2.4.2). Catalysed by 2-oxoglutarate dehydrogenase E1 component: TRV_04661. Then: 3-Carboxy-1-hydroxypropyl-ThPP + Enzyme N6-(lipoyl)lysine <=> [Dihydrolipoyllysine-residue succinyltransferase] S-succinyldihydrolipoyllysine + Thiamin diphosphate (R03316, EC 1.2.4.2). Catalysed by 2-oxoglutarate dehydrogenase E1 component: TRV_04661. Alternatively: 2-Oxoglutarate + Enzyme N6-(lipoyl)lysine <=> [Dihydrolipoyllysine-residue succinyltransferase] S-succinyldihydrolipoyllysine + CO2 (R01700, EC 1.2.4.2). Catalysed by 2-oxoglutarate dehydrogenase E1 component: TRV_04661.
(5) [Dihydrolipoyllysine-residue succinyltransferase] S-succinyldihydrolipoyllysine <=> Succinyl-CoA + Enzyme N6-(dihydrolipoyl)lysine. Succinyl-CoA + Enzyme N6-(dihydrolipoyl)lysine <=> CoA + [Dihydrolipoyllysine-residue succinyltransferase] S-succinyldihydrolipoyllysine (R02570, EC 2.3.1.61). Catalysed by 2-oxoglutarate dehydrogenase E2 component (dihydrolipoamide succinyltransferase): TRV_05529.
(6) Enzyme N6-(dihydrolipoyl)lysine <=> Enzyme N6-(lipoyl)lysine. Reaction R07618. No gene is listed for this step.
(7) Succinyl-CoA <=> Succinate. GTP + Succinate + CoA <=> GDP + Orthophosphate + Succinyl-CoA (R00432, EC 6.2.1.4). Catalysed by succinyl-CoA synthetase alpha subunit: TRV_04876, TRV_04944; succinyl-CoA synthetase beta subunit: TRV_00293. Alternatively: ITP + Succinate + CoA <=> IDP + Orthophosphate + Succinyl-CoA (R00727, EC 6.2.1.4). Catalysed by succinyl-CoA synthetase alpha subunit: TRV_04876, TRV_04944; succinyl-CoA synthetase beta subunit: TRV_00293.
(8) Succinate <=> Fumarate. Quinone + Succinate <=> Hydroquinone + Fumarate (R02164, EC 1.3.5.1). Catalysed by succinate dehydrogenase (ubiquinone) flavoprotein subunit: TRV_04812; succinate dehydrogenase (ubiquinone) iron-sulfur subunit: TRV_07643; succinate dehydrogenase (ubiquinone) cytochrome b560 subunit: TRV_00347; succinate dehydrogenase (ubiquinone) membrane anchor subunit: TRV_06423.
(9) Fumarate <=> (S)-Malate. (S)-Malate <=> Fumarate + H2O (R01082, EC 4.2.1.2). Catalysed by fumarate hydratase, class II: TRV_05800.
(10) (S)-Malate <=> Oxaloacetate. (S)-Malate + NAD+ <=> Oxaloacetate + NADH + H+ (R00342, EC 1.1.1.37). Catalysed by malate dehydrogenase: TRV_00150, TRV_04780.

Further reactions
  Pyruvate + Thiamin diphosphate => 2-(alpha-Hydroxyethyl)thiamine diphosphate. Pyruvate + Thiamin diphosphate <=> 2-(alpha-Hydroxyethyl)thiamine diphosphate + CO2 (R00014, EC 1.2.4.1). Catalysed by pyruvate dehydrogenase E1 component subunit alpha: TRV_06041; pyruvate dehydrogenase E1 component subunit beta: TRV_08130.
  2-(alpha-Hydroxyethyl)thiamine diphosphate + Enzyme N6-(lipoyl)lysine <=> [Dihydrolipoyllysine-residue acetyltransferase] S-acetyldihydrolipoyllysine + Thiamin diphosphate (R03270, EC 1.2.4.1). Catalysed by pyruvate dehydrogenase E1 component subunit alpha: TRV_06041; pyruvate dehydrogenase E1 component subunit beta: TRV_08130.
  [Dihydrolipoyllysine-residue acetyltransferase] S-acetyldihydrolipoyllysine <=> Acetyl-CoA + Enzyme N6-(dihydrolipoyl)lysine. Acetyl-CoA + Enzyme N6-(dihydrolipoyl)lysine <=> CoA + [Dihydrolipoyllysine-residue acetyltransferase] S-acetyldihydrolipoyllysine (R02569, EC 2.3.1.12). Catalysed by pyruvate dehydrogenase E2 component (dihydrolipoyllysine-residue acetyltransferase): TRV_05012.
  Acetyl-CoA + Oxaloacetate <=> Citrate. ATP + Citrate + CoA <=> ADP + Orthophosphate + Acetyl-CoA + Oxaloacetate (R00352, EC 2.3.3.8). Catalysed by ATP citrate (pro-S)-lyase: TRV_06177, TRV_06178.
  Oxaloacetate => Phosphoenolpyruvate. ATP + Oxaloacetate <=> ADP + Phosphoenolpyruvate + CO2 (R00341, EC 4.1.1.49). Catalysed by phosphoenolpyruvate carboxykinase (ATP): TRV_03716.
  Pyruvate => Oxaloacetate. ATP + Pyruvate + HCO3- <=> ADP + Orthophosphate + Oxaloacetate (R00344, EC 6.4.1.1). Catalysed by pyruvate carboxylase: TRV_02852.

This pathway is Citrate cycle (TCA cycle) - Trichophyton verrucosum.
KEGG pathway tve00020
Class: Metabolism > Carbohydrate metabolism

Modules complete in this genome
  Citrate cycle, first carbon oxidation, oxaloacetate => 2-oxoglutarate (M00010)
  Gluconeogenesis, oxaloacetate => fructose-6P (M00003)
